A KEGG organism pathway
Organism: Streptomyces parvus (Prokaryotes > Bacteria > Actinomycetota > Streptomyces)
Derived from the reference map by orthology, which does not show that the pathway is active here.
Only part of this genome's gene assignments is listed here.

Reactions
dTDP-glucose => dTDP-4-oxo-6-deoxy-D-glucose. dTDP-glucose <=> dTDP-4-oxo-6-deoxy-D-glucose + H2O (R06513, EC 4.2.1.46). Catalysed by dTDP-glucose 4,6-dehydratase: rfbB (ABXI76_00295).

The pathway described above: Acarbose and validamycin biosynthesis - Streptomyces parvus
KEGG pathway spaz00525
Class: Metabolism > Biosynthesis of other secondary metabolites
